A KEGG organism pathway
Organism: Tundrisphaera macrotermitis (Prokaryotes > Bacteria > Planctomycetota > Tundrisphaera)
Genes are placed on KEGG's reference pathway by orthology. The organism may not use every step.
Only part of this genome's gene assignments is listed here.

Reactions:
- Sulfate => Adenylyl sulfate. ATP + Sulfate <=> Diphosphate + Adenylyl sulfate (R00529, EC 2.7.7.4). Catalysed by sulfate adenylyltransferase subunit 2: cysD (TA3x_000281).

The pathway described above: Purine metabolism - Tundrisphaera macrotermitis
KEGG pathway tud00230
Class: Metabolism > Nucleotide metabolism
